Thiamine diphosphate biosynthesis in Aestuariibaculum marinum

Class: Cofactor biosynthesis. Proteins placed by automatic annotation (unreviewed entries).

Sub-pathway: thiamine phosphate from 4-amino-2-methyl-5-diphosphomethylpyrimidine and 4-methyl-5-(2-phosphoethyl)-thiazole
Step 1 of 1: thiamine phosphate synthase (EC 2.5.1.3). Genes: thiE (ICJ85_04660, A0A8J6U4X8)
  2-(2-carboxy-4-methylthiazol-5-yl)ethyl phosphate + 4-amino-2-methyl-5-(diphosphooxymethyl)pyrimidine + 2 H(+) = thiamine phosphate + CO2 + diphosphate [RHEA:47848]
  2-[(2R,5Z)-2-carboxy-4-methylthiazol-5(2H)-ylidene]ethyl phosphate + 4-amino-2-methyl-5-(diphosphooxymethyl)pyrimidine + 2 H(+) = thiamine phosphate + CO2 + diphosphate [RHEA:47844]
  4-methyl-5-(2-phosphooxyethyl)-thiazole + 4-amino-2-methyl-5-(diphosphooxymethyl)pyrimidine + H(+) = thiamine phosphate + diphosphate [RHEA:22328]

Sub-pathway: thiamine diphosphate from thiamine phosphate
Step 1 of 1: thiamine-phosphate kinase (EC 2.7.4.16). Genes: thiL (ICJ85_05965, A0A8J6Q0K6)
  thiamine phosphate + ATP = thiamine diphosphate + ADP [RHEA:15913]

Not placed at a step:
Member: phosphomethylpyrimidine synthase (EC 4.1.99.17). Genes: thiC (ICJ85_04645, A0A8J6U7W0)
  5-amino-1-(5-phospho-beta-D-ribosyl)imidazole + S-adenosyl-L-methionine = 4-amino-2-methyl-5-(phosphooxymethyl)pyrimidine + CO + 5'-deoxyadenosine + formate + L-methionine + 3 H(+) [RHEA:24840]
Member: thiazole synthase (EC 2.8.1.10). Genes: thiG (ICJ85_04665, A0A8J6PYF3)
  [ThiS sulfur-carrier protein]-C-terminal-Gly-aminoethanethioate + 2-iminoacetate + 1-deoxy-D-xylulose 5-phosphate = [ThiS sulfur-carrier protein]-C-terminal Gly-Gly + 2-[(2R,5Z)-2-carboxy-4-methylthiazol-5(2H)-ylidene]ethyl phosphate + 2 H2O + H(+) [RHEA:26297]
